One subsystem of EMBL GEMs Cryobacterium roopkundense RuG17, a genome-scale metabolic model of Cryobacterium roopkundense RuG17: 5 reactions and 2 genes.
The model file names no subsystems; reactions are grouped by the subsystem or pathway that their identifiers have in BiGG, VMH, KEGG or MetaCyc, so a group may be only a fragment of its pathway.

1. 3-hydroxyacyl-CoA dehydratase (3-hydroxyisobutyryl-CoA) (mitochondria), EC 4.2.1.17
   H2O + 2-Methylprop-2-enoyl-CoA -> (S)-3-Hydroxyisobutyryl-CoA  (cytosol)

2. 2 Methylprop 2 enoyl CoA  2 Methylbut 2 enoyl CoA, EC 4.2.1.17
   H2O + Trans-2-Methylbut-2-enoyl-CoA <-> (S)-3-Hydroxy-2-methylbutyryl-CoA  (cytosol)
   Genes: WP_035836749.1

3. 3 hydroxyacyl CoA dehydrogenase  2 Methylacetoacetyl CoA, EC 1.1.1.35
   Nicotinamide adenine dinucleotide + (S)-3-Hydroxy-2-methylbutyryl-CoA <-> H+ + Nicotinamide adenine dinucleotide - reduced + 2-Methyl-3-acetoacetyl-CoA  (cytosol)

4. 2-Methylacetyl-CoA thiolase, EC 2.3.1.9
   Coenzyme A + 2-Methyl-3-acetoacetyl-CoA -> Acetyl-CoA + Propanoyl-CoA  (cytosol)
   Genes: WP_035837989.1

5. 2-oxoisovalerate dehydrogenase (acylating; 3-methyl-2-oxobutanoate), EC 1.2.1.25
   3-Methyl-2-oxobutanoate + Coenzyme A + Nicotinamide adenine dinucleotide -> CO2 + Nicotinamide adenine dinucleotide - reduced + Isobutyryl-CoA  (cytosol)

Genes: WP_035836749.1, WP_035837989.1

Subsystem: Valine, leucine and isoleucine degradation